LOC106295146 targets
Brassica oleracea, PlantRegMap

Product: transcription factor TGA6
Method: promoter motif matches that lie in conserved elements or pass the FunTFBS conservation filter

Targets with a functional binding site (FunTFBS) (70):
LOC106322655 LOC106298856 LOC106323467 LOC106335397 LOC106335116 LOC106306700 LOC106312146 LOC106327367 LOC106331395 LOC106325068 LOC106332688 LOC106292374 LOC106316046 LOC106342249 LOC106337346 LOC106293016 LOC106306984 LOC106320303 LOC106298322 LOC106333925 LOC106316387 LOC106340996 LOC106340819 LOC106327294 LOC106294140
LOC106322682 LOC106304697 LOC106306827 LOC106305961 LOC106315670 LOC106319573 LOC106318794 LOC106313219 LOC106315683 LOC106325438 LOC106326196 LOC106298291 LOC106342229 LOC106308348 LOC106304371 LOC106307455 LOC106296512 LOC106344472 LOC106318340 LOC106296120 LOC106320563 LOC106322542 LOC106335210 LOC106298966 LOC106327680
LOC106337174 LOC106336555 LOC106336418 LOC106307081 LOC106329400 LOC106318390 LOC106296750 LOC106294887 LOC106332953 LOC106324961 LOC106317635 LOC106342974 LOC106293822 LOC106292793 LOC106335273 LOC106319223 LOC106316805 LOC106340935 LOC106312349 LOC106306577

Targets with a motif in a conserved element (236):
LOC106293047, LOC106293362, LOC106293439, LOC106293454, LOC106294307, LOC106294510, LOC106294539, LOC106294640, LOC106295037, LOC106295053, LOC106295196, LOC106295692, LOC106296178, LOC106296508, LOC106296596, LOC106296636, LOC106296641, LOC106296662, LOC106296969, LOC106297656, LOC106297752, LOC106297869, LOC106298360, LOC106299702, LOC106299930,
LOC106299951, LOC106300059, LOC106300384, LOC106300565, LOC106301063, LOC106301613, LOC106301807, LOC106301927, LOC106302063, LOC106302110, LOC106302223, LOC106302265, LOC106302290, LOC106302748, LOC106302902, LOC106303650, LOC106303707, LOC106304190, LOC106304563, LOC106304815, LOC106304855, LOC106304970, LOC106305194, LOC106305415, LOC106305478,
LOC106305730, LOC106305956, LOC106306036, LOC106306603, LOC106306697, LOC106307176, LOC106307189, LOC106307279, LOC106307312, LOC106307325, LOC106307856, LOC106307948, LOC106307957, LOC106307996, LOC106308416, LOC106308418, LOC106308615, LOC106309267, LOC106309353, LOC106309452, LOC106309680, LOC106309702, LOC106309846, LOC106309924, LOC106310521,
LOC106310856, LOC106310868, LOC106310949, LOC106311113, LOC106311234, LOC106311238, LOC106311275, LOC106311480, LOC106311519, LOC106311704, LOC106311764, LOC106311850, LOC106312011, LOC106312160, LOC106312169, LOC106312355, LOC106312465, LOC106312539, LOC106312590, LOC106312612, LOC106312628, LOC106312811, LOC106313133, LOC106313162, LOC106313390,
LOC106313406, LOC106313835, LOC106313844, LOC106313901, LOC106313906, LOC106315123, LOC106315442, LOC106315608, LOC106315711, LOC106315798, LOC106315848, LOC106316135, LOC106316163, LOC106316478, LOC106316657, LOC106316798, LOC106316810, LOC106317027, LOC106317189, LOC106317623, LOC106317673, LOC106317743, LOC106317798, LOC106317805, LOC106317852,
LOC106317944, LOC106318276, LOC106318323, LOC106318596, LOC106318643, LOC106318851, LOC106318963, LOC106319005, LOC106319054, LOC106319275, LOC106319292, LOC106319315, LOC106319321, LOC106319552, LOC106319784, LOC106320154, LOC106320160, LOC106320407, LOC106320659, LOC106320971, LOC106320972, LOC106321068, LOC106321224, LOC106322406, LOC106322660,
LOC106322796, LOC106322863, LOC106323122, LOC106323826, LOC106323910, LOC106324176, LOC106324640, LOC106324830, LOC106324953, LOC106324959, LOC106325088, LOC106325112, LOC106325261, LOC106325740, LOC106325872, LOC106326378, LOC106326910, LOC106327786, LOC106328171, LOC106328520, LOC106328809, LOC106329448, LOC106329452, LOC106329687, LOC106329690,
LOC106330216, LOC106330535, LOC106330613, LOC106330652, LOC106330943, LOC106331370, LOC106331699, LOC106332173, LOC106332185, LOC106332640, LOC106332712, LOC106332882, LOC106332912, LOC106332916, LOC106332949, LOC106332966, LOC106333344, LOC106333956, LOC106334099, LOC106334238, LOC106334619, LOC106335483, LOC106335886, LOC106336269, LOC106337141,
LOC106337464, LOC106337473, LOC106337958, LOC106337977, LOC106338180, LOC106338465, LOC106338502, LOC106339024, LOC106339250, LOC106339307, LOC106340568, LOC106340629, LOC106341096, LOC106341351, LOC106341354, LOC106341710, LOC106341896, LOC106341899, LOC106342158, LOC106342207, LOC106342950, LOC106343055, LOC106343583, LOC106343584, LOC106343799,
LOC106344024, LOC106344025, LOC106344429, LOC106344637, LOC106344949, LOC106345000, LOC106345027, TRNAF-GAA, TRNAL-AAG, TRNAS-GCU, TRNAY-GUA
